3-deoxy-D-manno-octulosonate biosynthesis in Sphingobacterium allocomposti

Class: Carbohydrate biosynthesis. Proteins placed by automatic annotation (unreviewed entries).

Sub-pathway: 3-deoxy-D-manno-octulosonate from D-ribulose 5-phosphate
Step 2 of 3: 3-deoxy-8-phosphooctulonate synthase (EC 2.5.1.55). Genes: BC792_1236 (A0A5S5D6K8)
  D-arabinose 5-phosphate + phosphoenolpyruvate + H2O = 3-deoxy-alpha-D-manno-2-octulosonate-8-phosphate + phosphate [RHEA:14053]
